# Pentose and glucuronate interconversions - Lactobacillus paragasseri
KEGG pathway lpw00040
Organism: Lactobacillus paragasseri (Prokaryotes > Bacteria > Bacilli > Lactobacillus)
Projected from a reference pathway through KEGG orthologs, so not all of it need apply to this organism.
Class: Metabolism > Carbohydrate metabolism

Reactions
* beta-D-Glucuronoside => D-Glucuronate. H2O + beta-D-Glucuronoside <=> D-Glucuronate + Alcohol (R01478, EC 3.2.1.31). Catalysed by beta-glucuronidase: LpgJCM5343_09960.
* D-Glucose 1-phosphate => UDP-glucose. UTP + D-Glucose 1-phosphate <=> Diphosphate + UDP-glucose (R00289, EC 2.7.7.9). Catalysed by UTP--glucose-1-phosphate uridylyltransferase: galU (LpgJCM5343_06000).
* D-Ribulose 5-phosphate <=> D-Xylulose 5-phosphate (R01529, EC 5.1.3.1). Catalysed by ribulose-phosphate 3-epimerase: rpe (LpgJCM5343_07190).
